# Tyrosine Biosynthesis (PW399530)

Organism: Escherichia coli (strain K12 / MC4100 / BW2952)
Category: Metabolic
Propagated by homology from PW000806

## Summary
Tyrosine is one of the amino acid used in protein synthesis. The tyrosine biosynthesis pathways is connected with the chorismate biosynthesis pathway. Chorismate biosynthesis produce the chorismate, which can further be converted to prephenate by T-protein. Combined with cofactor, NAD, prephenate has been further converted to 4-Hydroxyphenylpyruvic acid by T-protein with generated NADH and carbon dioxide. Tyrosine aminotransferase catalyzes 4-Hydroxyphenylpyruvic acid to tyrosine, and also converts glutamic acid to oxoglutaric acid. Tyrosine will be further catalyzed into various molecules such as 2-iminoacetate, p-Cresol, 5'Deoxyadenosine and L-Methionine; or it will be exported from cell via the lysine exporter.

## Proteins
Glutathione-regulated potassium-efflux system protein kefB (kefB, P45522); Periplasmic trehalase (treA, P13482); Glutamate 5-kinase (proB, P0A7B5); Protein FixA (fixA, P60566); GTP 3',8-cyclase

## Genes in the diagram
moaA

## Compounds and other labels in the diagram
2-iminoacetate; 4-Hydroxyphenylpyruvic acid; 5'-Deoxyadenosine; Carbon dioxide; Chorismate; Hydrogen Ion; L-Glutamic acid; L-Methionine; L-Tyrosine; NAD; NADH; NADP; NADPH; O-Phosphotyrosine; Oxoglutaric acid; p-Cresol; Phosphate; Prephenate; S-Adenosylmethionine; Water